Tryptophan metabolism in Picrophilus torridus (strain ATCC 700027 / DSM 9790 / JCM 10055 / NBRC 100828)
Subsystem of Path2Models BMID000000141080, a genome-scale metabolic model of Picrophilus torridus (strain ATCC 700027 / DSM 9790 / JCM 10055 / NBRC 100828). It holds 7 reactions and 9 genes.
The model assigns no subsystems; reactions are grouped by the KEGG pathway of their KEGG reaction, so a group may be only a fragment of its pathway. Arrows are two-way because the pipeline did not curate directions.

- CoA + acetoacetyl-CoA(4-) ⇌ 2 acetyl-CoA(4-) in the intracellular. Acetyl-CoA:acetyl-CoA C-acetyltransferase (EC 2.3.1.16, 2.3.1.9), encoded by PTO0383 or PTO1023 or PTO1188 or PTO1505. KEGG R00238.
- H2O + an oxidized flavoprotein + 6-hydroxymelatonin ⇌ melatonin + a reduced flavoprotein + dioxygen in the intracellular. substrate,reduced-flaboprotein:oxygen oxidoreductase (RH-hydroxylating or -epoxidizing) (EC 1.14.14.1), encoded by PTO0085 or PTO1399. KEGG R03629.
- H(+) + (5-hydroxyindol-3-yl)acetate + hydrogen peroxide ⇌ (5-hydroxyindol-3-yl)acetaldehyde + H2O + dioxygen in the intracellular. 5-hydroxyindoleacetaldehyde:oxygen oxidoreductase (EC 1.2.3.1), encoded by PTO0225. KEGG R04904.
- 2 H(+) + NADH(2-) + (5-hydroxyindol-3-yl)acetate ⇌ (5-hydroxyindol-3-yl)acetaldehyde + H2O + NAD(+) in the intracellular. 5-Hydroxyindoleacetaldehyde:NAD+ oxidoreductase (EC 1.2.1.3), encoded by PTO0225. KEGG R04903.
- H2O + indole-3-acetaldehyde + NAD(+) ⇌ 2 H(+) + NADH(2-) + indole-3-acetate in the intracellular. Indole-3-acetaldehyde:NAD+ oxidoreductase (EC 1.2.1.3), encoded by PTO0225. KEGG R02678.
- H(+) + NADH(2-) + acetoacetyl-CoA(4-) ⇌ (S)-3-hydroxybutanoyl-CoA(4-) + NAD(+) in the intracellular. (S)-3-Hydroxybutanoyl-CoA:NAD+ oxidoreductase (EC 1.1.1.157, 1.1.1.211, 1.1.1.35), encoded by PTO1504 or PTO1021. KEGG R01975.
- H2O + crotonoyl-CoA(4-) ⇌ (S)-3-hydroxybutanoyl-CoA(4-) in the intracellular. (S)-3-Hydroxybutanoyl-CoA hydro-lyase (EC 4.2.1.-, 4.2.1.116, 4.2.1.17, 4.2.1.55), encoded by PTO1021. KEGG R03026.